Lipoprotein biosynthesis (diacylglyceryl transfer) in Chryseolinea soli

Class: Protein modification. Proteins placed by automatic annotation (unreviewed entries).

Member: phosphatidylglycerol--prolipoprotein diacylglyceryl transferase (EC 2.5.1.145). Genes: lgt (D4L85_31280, A0A385SWV5), lgt (D4L85_28590, A0A385T3J4)
  L-cysteinyl-[prolipoprotein] + a 1,2-diacyl-sn-glycero-3-phospho-(1'-sn-glycerol) = an S-1,2-diacyl-sn-glyceryl-L-cysteinyl-[prolipoprotein] + sn-glycerol 1-phosphate + H(+) [RHEA:56712]
